Cell cycle organisation > mitosis and meiosis
Utricularia gibba, MapMan bin assignment (PLAZA 5.0)

Identifier: 13.3
Parent bin: Cell cycle organisation
Child terms with annotated genes: Cell cycle organisation > mitosis and meiosis > chromatin condensation (9); Cell cycle organisation > mitosis and meiosis > chromosome segregation (16); Cell cycle organisation > mitosis and meiosis > metaphase to anaphase transition (18); Cell cycle organisation > mitosis and meiosis > sister chromatid separation (28); Cell cycle organisation > mitosis and meiosis > meiotic recombination (57)

Cell cycle organisation > mitosis and meiosis > chromatin condensation (9):
- unitig_37.g12399
- unitig_899.g15524
- unitig_21.g20921
- unitig_37.g12400
- unitig_0.g505
- unitig_37.g11929
- unitig_0.g2645
- unitig_749.g14080
- unitig_60.g25819

Cell cycle organisation > mitosis and meiosis > chromosome segregation (16):
unitig_8.g4524 unitig_8.g2954 unitig_88.g27662 unitig_746.g26892 unitig_699.g19799 unitig_22.g5946 unitig_46.g18245 unitig_0.g2533 unitig_88.g27713 unitig_0.g2545 unitig_62.g23768 unitig_22.g6757 unitig_52.g17083 unitig_0.g2593 unitig_62.g23772 unitig_62.g23762

Cell cycle organisation > mitosis and meiosis > metaphase to anaphase transition (18):
- unitig_0.g1022
- unitig_0.g2210
- unitig_22.g5695
- unitig_26.g8909
- unitig_26.g9058
- unitig_26.g9517
- unitig_37.g12363
- unitig_37.g12587
- unitig_60.g25675
- unitig_62.g23581
- unitig_63.g29476
- unitig_747.g21183
- unitig_749.g14030
- unitig_8.g2972
- unitig_8.g3351
- unitig_8.g3352
- unitig_8.g3650
- unitig_90.g27531

Cell cycle organisation > mitosis and meiosis > sister chromatid separation (28):
unitig_85.g27224, unitig_26.g9432, unitig_747.g21486, unitig_0.g2123, unitig_8.g3141, unitig_8.g3409, unitig_26.g9911, unitig_26.g9461, unitig_0.g376, unitig_26.g10109, unitig_8.g4550, unitig_37.g11904, unitig_26.g9017, unitig_32.g10892, unitig_748.g8261, unitig_8.g3667, unitig_37.g12599, unitig_26.g9404, unitig_578.g16651, unitig_22.g5252, unitig_21.g20239, unitig_21.g20949, unitig_27.g25129, unitig_8.g3682, unitig_46.g18609,
unitig_26.g9018, unitig_26.g9369, unitig_26.g10135

Cell cycle organisation > mitosis and meiosis > meiotic recombination (57):
unitig_0.g1288, unitig_0.g1301, unitig_0.g1960, unitig_0.g1961, unitig_0.g574, unitig_0.g575, unitig_21.g20911, unitig_22.g5102, unitig_22.g5140, unitig_22.g6229, unitig_26.g8808, unitig_26.g9738, unitig_27.g25246, unitig_27.g25247, unitig_32.g11211, unitig_32.g11220, unitig_32.g11721, unitig_37.g11927, unitig_37.g11928, unitig_37.g12526, unitig_37.g12529, unitig_46.g18476, unitig_52.g16794, unitig_52.g16899, unitig_52.g17768,
unitig_61.g26331, unitig_62.g23226, unitig_62.g23900, unitig_62.g23901, unitig_699.g19183, unitig_699.g19576, unitig_699.g19735, unitig_744.g23977, unitig_744.g24021, unitig_746.g26835, unitig_747.g21321, unitig_747.g21475, unitig_747.g21640, unitig_747.g21768, unitig_747.g21784, unitig_748.g7016, unitig_748.g7347, unitig_748.g8008, unitig_749.g13512, unitig_749.g14301, unitig_8.g3138, unitig_8.g3859, unitig_8.g3860, unitig_8.g4146, unitig_8.g4526,
unitig_8.g4692, unitig_8.g4743, unitig_899.g14555, unitig_899.g14719, unitig_899.g15531, unitig_92.g28270, unitig_94.g28350
